Cell cycle organisation > mitosis and meiosis > chromosome segregation
Sequoiadendron giganteum, MapMan bin assignment (PLAZA 5.0)

Identifier: 13.3.2
Parent bin: Cell cycle organisation > mitosis and meiosis
Child terms with annotated genes: Cell cycle organisation > mitosis and meiosis > chromosome segregation > centromere assembly and maintenance (12); Cell cycle organisation > mitosis and meiosis > chromosome segregation > kinetochore proteins (11); Cell cycle organisation > mitosis and meiosis > chromosome segregation > microtubule destabilizing motor protein (Kinesin-13) (2)

Cell cycle organisation > mitosis and meiosis > chromosome segregation > centromere assembly and maintenance (12):
SEGI_38503, SEGI_15171, SEGI_26437, SEGI_14612, SEGI_30671, SEGI_08832, SEGI_10864, SEGI_21926, SEGI_04158, SEGI_00430, SEGI_15530, SEGI_02201

Cell cycle organisation > mitosis and meiosis > chromosome segregation > kinetochore proteins (11):
SEGI_09452 SEGI_11795 SEGI_24150 SEGI_34595 SEGI_32006 SEGI_29872 SEGI_32079 SEGI_36861 SEGI_05525 SEGI_25965 SEGI_40703

Cell cycle organisation > mitosis and meiosis > chromosome segregation > microtubule destabilizing motor protein (Kinesin-13) (2):
SEGI_16699 SEGI_38626
